Organism: Panicum hallii
Source: MapMan bin assignment (PLAZA 5.0)

Component cpSRP43 (1):
Pahal.9G617000

Component cpSRP54 (2):
Pahal.3G029900, Pahal.3G030000

MapMan bin: Protein translocation > chloroplast > thylakoid membrane SRP insertion system > SRP43-SRP54 transit complex
Identifier: 23.1.7.3
Parent bin: Protein translocation > chloroplast > thylakoid membrane SRP insertion system
Child terms with annotated genes: Protein translocation > chloroplast > thylakoid membrane SRP insertion system > SRP43-SRP54 transit complex > component cpSRP43 (1); Protein translocation > chloroplast > thylakoid membrane SRP insertion system > SRP43-SRP54 transit complex > component cpSRP54 (2)
